Pathway: Quorum sensing - Limosilactobacillus pontis
KEGG pathway lpon02024
Organism: Limosilactobacillus pontis (Prokaryotes > Bacteria > Bacilli > Limosilactobacillus)
Projected from a reference pathway through KEGG orthologs, so not all of it need apply to this organism.
Class: Cellular Processes > Cellular community - prokaryotes

Interactions and regulation (reference wiring, genes placed by orthology):
  Key: -> activation, -| inhibition, => induced expression, =| repressed expression, --- binding, -+- dissociation, ..> indirect effect, -/- lost interaction, ... state change.
  LP475_07860 [agrA] => LP475_07860 [agrA]
  LP475_04005 [luxS] is linked to R-THMF (relation type not given)

Genes:
  LP475_04005: S-ribosylhomocysteine lyase [K07173; EC 4.4.1.21]
  LP475_07860: response regulator [K07707]
  yidC (LP475_05715): membrane protein insertase YidC [K03217]
  yidC (LP475_08585): membrane protein insertase YidC [K03217]
  secE (LP475_01705): preprotein translocase subunit SecE [K03073]
  secG (LP475_02165): preprotein translocase subunit SecG [K03075]
  secY (LP475_06625): preprotein translocase subunit SecY [K03076]
  yajC (LP475_02740): preprotein translocase subunit YajC [K03210]
  secA (LP475_02015): preprotein translocase subunit SecA [K03070; EC 7.4.2.8]
  ftsY (LP475_05385): signal recognition particle-docking protein FtsY [K03110]
  LP475_05375: signal recognition particle protein [K03106; EC 3.6.5.4]
